Integrated stress response (ISR) signaling pathway - Polynucleobacter sp. SHI2
KEGG pathway poly04156
Organism: Polynucleobacter sp. SHI2 (Prokaryotes > Bacteria > Betaproteobacteria > Polynucleobacter)
Projected from a reference pathway through KEGG orthologs, so not all of it need apply to this organism.
Class: Cellular Processes > Cell growth and death

Genes
  dnaK (PSHI2_20350): molecular chaperone DnaK [K04043]
  groL (PSHI2_20730): (GenBank) 60 kDa chaperonin [K04077; EC 5.6.1.7]
  htpG (PSHI2_04380): molecular chaperone HtpG [K04079]
